Organism: Leeuwenhoekiella nanhaiensis. Proteins placed by automatic annotation (unreviewed entries).

Sub-pathway: glycine from L-threonine
Step 2 of 2: glycine C-acetyltransferase (EC 2.3.1.29). Genes: kbl (CJ305_15090, A0A2G1VNT8)
  glycine + acetyl-CoA = (2S)-2-amino-3-oxobutanoate + CoA [RHEA:20736]

Pathway: L-threonine degradation via oxydo-reductase pathway (amino-acid degradation) in Leeuwenhoekiella nanhaiensis.
